# Stenotrophomonas sp. EMP41

Carbohydrate-active enzymes of this genome, by CAZy family (locus or protein name [GenBank protein]).
Taxonomy ID: 3396625
Lineage: cellular organisms; Bacteria; Pseudomonadati; Pseudomonadota; Gammaproteobacteria; Lysobacterales; Lysobacteraceae; Stenotrophomonas; unclassified Stenotrophomonas
Glycoside Hydrolases (GH) in 45 proteins; GlycosylTransferases (GT) in 43 proteins; Carbohydrate Esterases (CE) in 6 proteins; Auxiliary Activitys (AA) in 1 proteins; Carbohydrate-Binding Modules (CBM) in 16 proteins

GH2
  ACMGRF_07145 [XOC23035.1]
GH3
  ACMGRF_09970 [XOC23567.1]
  ACMGRF_00010 [XOC21708.1]
  ACMGRF_08425 [XOC23278.1]
  ACMGRF_12755 (NagZ) [XOC20300.1]
  ACMGRF_08450 [XOC23281.1]
GH13
  ACMGRF_03435 [XOC22345.1]
  ACMGRF_08740 [XOC23332.1]
  ACMGRF_03410 [XOC22340.1]
  ACMGRF_09250 (TreY) [XOC23433.1]
GH15
  ACMGRF_13995 [XOC20541.1]
GH18
  ACMGRF_11960 [XOC20151.1]
GH19
  ACMGRF_10745 [XOC19923.1]
  ACMGRF_10325 [XOC19848.1]
GH20
  ACMGRF_15370 [XOC20803.1]
GH23
  ACMGRF_00350 [XOC21775.1]
  ACMGRF_15285 [XOC23706.1]
  ACMGRF_05180 [XOC22675.1]
GH23+CBM50
  ACMGRF_12225 [XOC20200.1]
  ACMGRF_02655 [XOC22202.1]
GH31+CBM32+CBM51
  ACMGRF_17260 [XOC21161.1]
GH43
  ACMGRF_08415 [XOC23276.1]
GH43+CBM91
  ACMGRF_18665 [XOC21418.1]
  ACMGRF_08430 [XOC23661.1]
GH67
  ACMGRF_08440 [XOC23279.1]
GH73
  ACMGRF_07715 (FlgJ) [XOC23143.1]
GH77
  ACMGRF_09255 [XOC23434.1]
GH92
  ACMGRF_14980 [XOC20731.1]
  ACMGRF_07120 [XOC23030.1]
  ACMGRF_09005 [XOC23385.1]
GH97
  ACMGRF_03420 [XOC22342.1]
GH102
  ACMGRF_19075 [XOC21497.1]
GH103
  ACMGRF_15475 (MltB) [XOC20824.1]
  ACMGRF_18240 [XOC21335.1]
GH104
  ACMGRF_13650 [XOC20475.1]
GH109
  ACMGRF_17250 [XOC21159.1]
GH144
  ACMGRF_11320 [XOC20034.1]
GH186
  ACMGRF_18765 [XOC21438.1]
GHnc
  ACMGRF_17195 [XOC21149.1]
  ACMGRF_10395 [XOC19856.1]
GT1
  ACMGRF_17940 [XOC21285.1]
GT2
  ACMGRF_11485 (PgaC) [XOC20064.1]
  ACMGRF_00830 [XOC21869.1]
  ACMGRF_19370 [XOC21553.1]
  ACMGRF_16030 [XOC20928.1]
  ACMGRF_15890 (MdoH) [XOC20904.1]
  ACMGRF_17785 [XOC21256.1]
  ACMGRF_14065 [XOC20554.1]
  ACMGRF_13210 [XOC20388.1]
  ACMGRF_01115 [XOC21923.1]
  ACMGRF_17990 [XOC21295.1]
GT2+GTnc
  ACMGRF_13400 [XOC20426.1]
GT4
  ACMGRF_00815 [XOC21866.1]
  ACMGRF_14970 [XOC20729.1]
  ACMGRF_14070 [XOC20555.1]
  ACMGRF_00800 [XOC21863.1]
  ACMGRF_12105 [XOC20176.1]
  ACMGRF_14080 [XOC20557.1]
  ACMGRF_02500 [XOC22182.1]
GT5
  ACMGRF_09270 (GlgA) [XOC23437.1]
GT9
  ACMGRF_02695 [XOC22209.1]
GT19
  ACMGRF_04645 (LpxB) [XOC23629.1]
GT20
  ACMGRF_14000 (OtsA) [XOC20542.1]
GT28
  ACMGRF_01475 (MurG) [XOC21988.1]
GT30
  ACMGRF_14955 (WaaA) [XOC20726.1]
GT41
  ACMGRF_02000 [XOC22089.1]
GT51
  ACMGRF_14445 [XOC20628.1]
  ACMGRF_13030 (PbpC) [XOC20352.1]
  ACMGRF_13215 (MtgA) [XOC20389.1]
  ACMGRF_13395 (MrcB) [XOC20425.1]
GT60
  ACMGRF_15015 (fragment) [XOC20738.1]
GT105
  ACMGRF_14100 [XOC20561.1]
GT119
  ACMGRF_15490 (RodA) [XOC20827.1]
  ACMGRF_15495 (RodA) [XOC20828.1]
  ACMGRF_01470 (FtsW) [XOC21987.1]
GT121
  ACMGRF_14965 [XOC20728.1]
  ACMGRF_16035 [XOC20929.1]
GTnc
  ACMGRF_14090 [XOC20559.1]
  ACMGRF_00810 (fragment) [XOC21865.1]
  ACMGRF_01110 [XOC21922.1]
  ACMGRF_01160 [XOC21931.1]
  ACMGRF_00795 (fragment) [XOC21862.1]
CE4+GHnc
  ACMGRF_11480 (PgaB) [XOC20063.1]
CE9
  ACMGRF_17285 (NagA) [XOC21166.1]
  ACMGRF_15340 (NagA) [XOC20797.1]
CE11
  ACMGRF_01505 (LpxC) [XOC21993.1]
CE12
  ACMGRF_18685 [XOC21422.1]
CE20
  ACMGRF_08435 [XOC23662.1]
AA10+CBM73
  ACMGRF_17565 [XOC21218.1]
CBM12+GH18
  ACMGRF_01030 [XOC21907.1]
CBM32
  ACMGRF_06810 [XOC22972.1]
CBM48+GH13
  ACMGRF_09240 (GlgX) [XOC23431.1]
  ACMGRF_09260 (TreZ) [XOC23435.1]
CBM50
  ACMGRF_12490 [XOC23691.1]
  ACMGRF_16500 [XOC21018.1]
  ACMGRF_16060 [XOC20934.1]
  ACMGRF_05680 [XOC22762.1]
CBMnc+GH13
  ACMGRF_09265 [XOC23436.1]